Fatty acid beta-oxidation in Planotetraspora phitsanulokensis

Class: Lipid metabolism. Proteins placed by automatic annotation (unreviewed entries).

Member: 3-hydroxyacyl-CoA dehydrogenase (EC 1.1.1.35). Genes: Pph01_33660 (A0A8J3U4B9)
  a (3S)-3-hydroxyacyl-CoA + NAD(+) = a 3-oxoacyl-CoA + NADH + H(+) [RHEA:22432]
